Organism: Micromonospora avicenniae. Proteins placed by automatic annotation (unreviewed entries).

Member: beta-ketoacyl-[acyl-carrier-protein] synthase III (EC 2.3.1.180). Genes: fabH (SAMN05444858_1358, A0A1N7FFF9)
  malonyl-[ACP] + acetyl-CoA + H(+) = 3-oxobutanoyl-[ACP] + CO2 + CoA [RHEA:12080]
Member: beta-ketoacyl-[acyl-carrier-protein] synthase I (EC 2.3.1.41); beta-ketoacyl-[acyl-carrier-protein] synthase II (EC 2.3.1.179). Genes: SAMN05444858_1356 (A0A1N7FFE3)
  a fatty acyl-[ACP] + malonyl-[ACP] + H(+) = a 3-oxoacyl-[ACP] + holo-[ACP] + CO2 [RHEA:22836]
  (9Z)-hexadecenoyl-[ACP] + malonyl-[ACP] + H(+) = 3-oxo-(11Z)-octadecenoyl-[ACP] + holo-[ACP] + CO2 [RHEA:55040]
Other members. Genes: SAMN05444858_11576 (A0A1N7D6S2), acpP (SAMN05444858_1357, A0A1N7FFF3)

Pathway: fatty acid biosynthesis (lipid metabolism) in Micromonospora avicenniae.
